A KEGG organism pathway
Organism: Pseudarthrobacter defluvii (Prokaryotes > Bacteria > Actinomycetota > Pseudarthrobacter)
The steps and any description are KEGG's general ones. This genome's genes are matched to them by orthology.
Only part of this genome's gene assignments is listed here.

[Reaction sequence 1]
Step 1: Nitrate => Nitrite. Nitrite + Acceptor + H2O <=> Nitrate + Reduced acceptor (R00798, EC 1.7.99.-). Catalysed by assimilatory nitrate reductase electron transfer subunit: JCQ34_06145; nitrate reductase / nitrite oxidoreductase, alpha subunit: JCQ34_13855; nitrate reductase / nitrite oxidoreductase, beta subunit: narH (JCQ34_13860); assimilatory nitrate reductase catalytic subunit: JCQ34_06150; nitrate reductase gamma subunit: narI (JCQ34_13870). Alternatively: Nitrate + Hydroquinone <=> Nitrite + Quinone + H2O (R09497, EC 1.7.5.1). Catalysed by nitrate reductase / nitrite oxidoreductase, alpha subunit: JCQ34_13855; nitrate reductase / nitrite oxidoreductase, beta subunit: narH; nitrate reductase gamma subunit: narI.
Step 2: Nitrite => Ammonia. Ammonia + 3 NAD+ + 2 H2O <=> Nitrite + 3 NADH + 3 H+ (R00787, EC 1.7.1.15). Catalysed by nitrite reductase (NADH) large subunit: nirB (JCQ34_06110); nitrite reductase (NADH) small subunit: nirD (JCQ34_06115).

[Further reactions]
* Ammonia => L-Glutamine. ATP + L-Glutamate + Ammonia <=> ADP + Orthophosphate + L-Glutamine (R00253, EC 6.3.1.2). Catalysed by glutamine synthetase: glnA (JCQ34_07680), glnA (JCQ34_07695).
* L-Glutamate <=> Ammonia. L-Glutamate + NAD+ + H2O <=> 2-Oxoglutarate + Ammonia + NADH + H+ (R00243, EC 1.4.1.2). Catalysed by glutamate dehydrogenase: JCQ34_12285.
* L-Glutamate <=> Ammonia. L-Glutamate + NADP+ + H2O <=> 2-Oxoglutarate + Ammonia + NADPH + H+ (R00248, EC 1.4.1.13, 1.4.1.4). Catalysed by glutamate dehydrogenase (NADP+): gdhA (JCQ34_17585); glutamate synthase (NADPH) large chain: gltB (JCQ34_08200); glutamate synthase (NADPH) small chain: JCQ34_08205.
* L-Glutamine => L-Glutamate. 2 L-Glutamate + NADP+ <=> L-Glutamine + 2-Oxoglutarate + NADPH + H+ (R00114, EC 1.4.1.13). Catalysed by glutamate synthase (NADPH) large chain: gltB; glutamate synthase (NADPH) small chain: JCQ34_08205.
* CO2 => HCO3-. HCO3- + H+ <=> CO2 + H2O (R10092, EC 4.2.1.1). Catalysed by carbonic anhydrase: JCQ34_05845, JCQ34_09190.
* 2-Nitropropane => Nitrite. Ethylnitronate + Oxygen + Reduced FMN <=> Acetaldehyde + Nitrite + FMN + H2O (R00025, EC 1.13.12.16). Catalysed by nitronate monooxygenase: JCQ34_16535.

[Other genes on the map]
* JCQ34_06155: MFS transporter [K02575]
* JCQ34_13875: NarK/NasA family nitrate transporter [K02575]

This pathway is Nitrogen metabolism - Pseudarthrobacter defluvii.
KEGG pathway pdel00910
Class: Metabolism > Energy metabolism

[Modules complete in this genome]
* Dissimilatory nitrate reduction, nitrate => ammonia (M00530)
